One subsystem of Path2Models BMID000000140272, a genome-scale metabolic model of Drosophila simulans: 24 reactions and 26 genes.
The model assigns no subsystems; reactions are grouped by the KEGG pathway of their KEGG reaction, so a group may be only a fragment of its pathway. Arrows are two-way because the pipeline did not curate directions.

1. alpha-D-Glucose 1-phosphate 1,6-phosphomutase, EC 5.4.2.10, 5.4.2.2, 5.4.2.5, 5.4.2.6, 5.4.2.8
   alpha-D-glucose 6-phosphate(2-) <=> alpha-D-glucose 1-phosphate(2-)  (intracellular)
   Genes: Dsim_GD10104

2. UTP:alpha-D-glucose-1-phosphate uridylyltransferase, EC 2.7.7.9
   H(+) + diphosphate(3-) + UDP-D-glucose(2-) <=> H(+) + UTP (3-) + alpha-D-glucose 1-phosphate(2-)  (intracellular)
   Genes: Dsim_GD12937

3. UDP-glucose:alpha-D-galactose-1-phosphate uridylyltransferase, EC 2.7.7.12
   alpha-D-galactose 1-phosphate(2-) + UDP-D-glucose(2-) <=> alpha-D-glucose 1-phosphate(2-) + UDP-alpha-D-galactose  (intracellular)
   Genes: Dsim_GD22556

4. UDP-glucose 4-epimerase, EC 5.1.3.2
   UDP-D-glucose(2-) <=> UDP-alpha-D-galactose  (intracellular)
   Genes: Dsim_GD13563

5. UTP:alpha-D-galactose-1-phosphate uridylyltransferase, EC 2.7.7.10
   H(+) + diphosphate(3-) + UDP-alpha-D-galactose <=> H(+) + UTP (3-) + alpha-D-galactose 1-phosphate(2-)  (intracellular)
   Genes: Dsim_GD22556

6. ATP:D-galactose 1-phosphotransferase, EC 2.7.1.6
   H(+) + alpha-D-galactose 1-phosphate(2-) + ADP <=> ATP + D-galactopyranose  (intracellular)
   Genes: Dsim_GD12949

7. R03634, EC 3.2.1.22
   raffinose + D-galactopyranose <=> stachyose + H2O  (intracellular)
   Genes: Dsim_GD25544

8. R05549, EC 3.2.1.22
   melibiose + D-galactopyranose <=> manninotriose + H2O  (intracellular)
   Genes: Dsim_GD25544

9. Raffinose galactohydrolase, EC 3.2.1.22
   H2O + raffinose <=> sucrose + D-galactopyranose  (intracellular)
   Genes: Dsim_GD25544

10. galactitol:NAD+ 1-oxidoreductase, EC 1.1.1.21
   H(+) + NADH(2-) + D-galactopyranose <=> galactitol + NAD(+)  (intracellular)
   Genes: Dsim_GD10303 or Dsim_GD12788 or Dsim_GD12789 or Dsim_GD13308 or Dsim_GD13309

11. galactitol:NADP+ 1-oxidoreductase, EC 1.1.1.21
   H(+) + NADPH + D-galactopyranose <=> galactitol + NADP(+)  (intracellular)
   Genes: Dsim_GD10303 or Dsim_GD12788 or Dsim_GD12789 or Dsim_GD13308 or Dsim_GD13309

12. Galactosylglycerol galactohydrolase, EC 3.2.1.22
   H2O + 3-beta-D-galactosyl-sn-glycerol <=> alditol + D-galactopyranose  (intracellular)
   Genes: Dsim_GD25544

13. Epimelibiose galactohydrolase, EC 3.2.1.22
   H2O + Epimelibiose <=> D-mannopyranose + D-galactopyranose  (intracellular)
   Genes: Dsim_GD25544

14. Melibiitol galactohydrolase, EC 3.2.1.22
   H2O + 1-O-β-D-glucopyranosyl-D-mannitol <=> D-glucitol + D-galactopyranose  (intracellular)
   Genes: Dsim_GD25544

15. 3-O-alpha-D-Galactosyl-1D-myo-inositol galactohydrolase, EC 3.2.1.22
   H2O + alpha-D-galactosyl-(1->3)-1D-myo-inositol <=> myo-inositol + D-galactopyranose  (intracellular)
   Genes: Dsim_GD25544

16. Lactose galactohydrolase, EC 3.2.1.108, 3.2.1.23
   H2O + lactose <=> D-galactopyranose + alpha-D-glucose  (intracellular)
   Genes: Dsim_GD18795

17. ATP:alpha-D-glucose 6-phosphotransferase, EC 2.7.1.1, 2.7.1.2
   H(+) + alpha-D-glucose 6-phosphate(2-) + ADP <=> ATP + alpha-D-glucose  (intracellular)
   Genes: Dsim_GD21281 or Dsim_GD21282 or Dsim_GD25630 or Dsim_GD14473 or Dsim_GD22801

18. alpha-D-Glucose 6-phosphate phosphohydrolase, EC 3.1.3.9
   H2O + alpha-D-glucose 6-phosphate(2-) <=> phosphate + alpha-D-glucose  (intracellular)
   Genes: Dsim_GD22801 or Dsim_GD14473 or Dsim_GD21281 or Dsim_GD21282 or Dsim_GD25630

19. melibiose galactohydrolase, EC 3.2.1.20, 3.2.1.22
   melibiose + H2O <=> D-glucopyranose + D-galactopyranose  (intracellular)
   Genes: Dsim_GD25544

20. sucrose glucohydrolase, EC 3.2.1.10, 3.2.1.20, 3.2.1.26, 3.2.1.48
   sucrose + H2O <=> beta-D-fructofuranose + D-glucopyranose  (intracellular)
   Genes: Dsim_GD10167 or Dsim_GD10169 or Dsim_GD10563 or Dsim_GD10565 or Dsim_GD10569 or Dsim_GD10570 or Dsim_GD23793 or Dsim_GD23794

21. UTP:D-Tagatose 6-phosphate 1-phosphotransferase, EC 2.7.1.11
   2 H(+) + D-tagatose 1,6-bisphosphate + UDP <=> UTP (3-) + D-tagatofuranose 6-phosphate(2-)  (intracellular)
   Genes: Dsim_GD10715

22. ATP:D-tagatose-6-phosphate 1-phosphotransferase, EC 2.7.1.11, 2.7.1.144, 2.7.1.145, 2.7.1.56
   H(+) + D-tagatose 1,6-bisphosphate + ADP <=> ATP + D-tagatofuranose 6-phosphate(2-)  (intracellular)
   Genes: Dsim_GD10715

23. CTP:D-Tagatose 6-phosphate 1-phosphotransferase, EC 2.7.1.11
   2 H(+) + D-tagatose 1,6-bisphosphate + CDP <=> CTP(3-) + D-tagatofuranose 6-phosphate(2-)  (intracellular)
   Genes: Dsim_GD10715

24. ITP:D-Tagatose 6-phosphate 1-phosphotransferase, EC 2.7.1.11
   2 H(+) + D-tagatose 1,6-bisphosphate + IDP <=> ITP(3-) + D-tagatofuranose 6-phosphate(2-)  (intracellular)
   Genes: Dsim_GD10715

Genes: Dsim_GD10104, Dsim_GD21281, Dsim_GD21282, Dsim_GD25630, Dsim_GD14473, Dsim_GD22801, Dsim_GD12937, Dsim_GD25544, Dsim_GD10715, Dsim_GD10167, Dsim_GD10169, Dsim_GD10563, Dsim_GD10565, Dsim_GD10569, Dsim_GD10570, Dsim_GD23793, Dsim_GD23794, Dsim_GD10303, Dsim_GD12788, Dsim_GD12789, Dsim_GD13308, Dsim_GD13309, Dsim_GD18795, Dsim_GD13563, Dsim_GD22556, Dsim_GD12949

Subsystem: Galactose metabolism